Organism: Paragonimus westermani. Proteins placed by automatic annotation (unreviewed entries).

Member: glycine hydroxymethyltransferase (EC 2.1.2.1). Genes: DEA37_0013278 (A0A5J4NQK5), DEA37_0010108 (A0A5J4P487)
  (6R)-5,10-methylene-5,6,7,8-tetrahydrofolate + glycine + H2O = (6S)-5,6,7,8-tetrahydrofolate + L-serine [RHEA:15481]
Other members. Genes: DEA37_0010107 (A0A5J4P3Z2)

Pathway: tetrahydrofolate interconversion (one-carbon metabolism) in Paragonimus westermani.
